Organism: Salix dunnii. Proteins placed by automatic annotation (unreviewed entries).

Sub-pathway: L-glutamate 5-semialdehyde from L-glutamate
Step 2 of 2: glutamate-5-semialdehyde dehydrogenase (EC 1.2.1.41); glutamate 5-kinase (EC 2.7.2.11). Genes: SADUNF_Sadunf10G0152500 (A0A835JUF8), SADUNF_Sadunf08G0048100 (A0A835N0Z8)
  L-glutamate 5-semialdehyde + phosphate + NADP(+) = L-glutamyl 5-phosphate + NADPH + H(+) [RHEA:19541]
  L-glutamate + ATP = L-glutamyl 5-phosphate + ADP [RHEA:14877]

Sub-pathway: L-proline from L-glutamate 5-semialdehyde
Step 1 of 1: pyrroline-5-carboxylate reductase (EC 1.5.1.2). Genes: SADUNF_Sadunf06G0028100 (A0A835MW57)
  L-proline + NAD(+) = (S)-1-pyrroline-5-carboxylate + NADH + 2 H(+) [RHEA:14105]
  L-proline + NADP(+) = (S)-1-pyrroline-5-carboxylate + NADPH + 2 H(+) [RHEA:14109]

Not placed at a step:
Other members. Genes: SADUNF_Sadunf11G0051700 (A0A835MQA9)

Pathway: L-proline biosynthesis (amino-acid biosynthesis) in Salix dunnii.
